Enzyme: Mtor
Organism: Rattus norvegicus (translated from human by orthology)
Modification: phosphorylation

Substrates and sites (the sources may list a subunit or partner of the modifying enzyme):
1. Acly: Ser454 [SIGNOR; PMID 27015560]; Ser454 [REACH, SIGNOR, Sparser; PMID 27015560]
2. Afap1: Ser666 [PhosphoSite]; Ser669 [PhosphoSite]
3. Akt1: Thr308 [PhosphoSite, REACH, Sparser; PMID 20489726, 22272775]; Thr450 [HPRD, PhosphoSite, SIGNOR, phosphoELM; PMID 18566586]; Ser473 [HPRD, KEA, PhosphoSite, REACH, SIGNOR, Sparser, dbPTM, phosphoELM; PMID 15364915, 15899889, 16221682, 15718470, 19844585, 20489726, 21157483, 21592956, 22272775, 23006971, 23160140, 30205513, 33614606, 14761976, 15047712, 17013611, 20333297, 8978681, 9736715]; Ser473 [SIGNOR; PMID 15718470, 21157483, 21592956]
4. Akt1s1: Ser184 [PhosphoSite, REACH, SIGNOR, Sparser; PMID 17517883, 18372248, 26876939, 28978182]; Ser213 [PhosphoSite, SIGNOR; PMID 18372248]
5. Ankrd17: Ser1867 [HPRD, PhosphoSite]; Ser1869 [HPRD, PhosphoSite, phosphoELM]
6. Ar: Ser75 [PhosphoSite]
7. Arhgap29: Ser1035 [PhosphoSite]
8. Bag3: Thr288 [HPRD, PhosphoSite, phosphoELM]
9. Cdc42bpb: Ser1692 [PhosphoSite]
10. Crtc2: Ser136 [PhosphoSite, REACH, RLIMS-P, Sparser; PMID 27181382, 32174060]
11. D4ADU2: Ser26 [PhosphoSite, REACH, SIGNOR, Sparser; PMID 33401748, 28648777]
12. Dap: Ser51 [HPRD, PhosphoSite, SIGNOR, dbPTM, phosphoELM; PMID 20537536, 16602700, 17081983, 18669648]
13. Dennd2b: Ser32 [PhosphoSite]
14. Dnm1l: Ser635 [SIGNOR; PMID 34535949]; Ser635 [SIGNOR; PMID 34535949]
15. Dnmt1: Ser718 [HPRD, PhosphoSite, phosphoELM]
16. Dpysl3: Ser522 [PhosphoSite]
17. ENSRNOP00000022176: Ser497 [PhosphoSite, REACH, Sparser; PMID 25533187, 26139536]; Ser548 [PhosphoSite]; Ser549 [PhosphoSite, REACH, RLIMS-P, SIGNOR, Sparser; PMID 26139536]
18. Eef2k: Ser70 [SIGNOR; PMID 35513296]; Ser73 [HPRD, PhosphoSite, SIGNOR, phosphoELM; PMID 35513296]
19. Eif4ebp1: Thr35 [KEA, REACH, RLIMS-P, SIGNOR, Sparser; PMID 11691836, 17386266, 10405182, 10471835, 12370290, 17510057, 20670887, 23077579, 9405468, 9465032]; Thr35 [SIGNOR; PMID 17510057, 20670887, 9465032]; Thr36 [HPRD, KEA, PhosphoSite, REACH, SIGNOR, Sparser, dbPTM, phosphoELM; PMID 11777913, 18669648, 19413330, 19651622, 19664995, 20068231, 10364159, 10405182, 10779345, 10942774, 11691836, 12370290, 12665511, 9092573, 9405468, 9465032, 12747827, 16242075, 17717968, 19291795, 20227039, 21190521, 23486913, 23769948, 23972597, 24303063, 24970798, 26572924, 28374905, 18220336, 19690332]; Thr36 [PhosphoSite, SIGNOR; PMID 12747827, 23486913]; Thr40 [HPRD, PhosphoSite]; Thr44 [KEA, REACH, RLIMS-P, SIGNOR, Sparser; PMID 11691836, 17043358, 10405182, 10471835, 17510057, 20670887, 26985829, 9405468, 9465032]; Thr44 [SIGNOR; PMID 17510057, 20670887, 9465032]; Thr45 [HPRD, KEA, PhosphoSite, REACH, RLIMS-P, SIGNOR, Sparser, dbPTM, phosphoELM; PMID 11777913, 18669648, 19413330, 19651622, 19664995, 20068231, 10364159, 10405182, 10779345, 10942774, 11691836, 12370290, 12665511, 9092573, 9405468, 9465032, 12747827, 15070431, 16242075, 17717968, 19291795, 20227039, 21190521, 23486913, 23769948, 23972597, 24303063, 24970798, 25883264, 26572924, 28374905, 17487921, 18220336, 19690332]; Thr45 [PhosphoSite, SIGNOR; PMID 12747827, 23486913]; Ser64 [HPRD, KEA, PhosphoSite, REACH, RLIMS-P, SIGNOR, Sparser, phosphoELM; PMID 11777913, 17287340, 18669648, 18767875, 19651622, 19664995, 20068231, 10942774, 11691836, 12105188, 12912989, 17081983, 8083223, 9092573, 9405468, 12747827, 16404421, 17717968, 18283322, 19147279, 19209957, 22873724, 23077579, 23486913, 24205284, 24358826, 26255626, 28272965]; Ser64 [PhosphoSite, SIGNOR; PMID 10942774, 12747827, 23486913]; Thr69 [HPRD, KEA, PhosphoSite, RLIMS-P, SIGNOR, Sparser, dbPTM, phosphoELM; PMID 12747827, 17287340, 18669648, 19651622, 19664995, 20068231, 10779345, 10942774, 11691836, 11777913, 12370290, 12665511, 12912989, 17081983, 9092573, 9405468, 15767663, 17717968, 19147279, 22873724, 23486913, 28272965, 30988429, 18220336]; Thr69 [PhosphoSite, SIGNOR; PMID 10942774, 12747827, 23486913]; Ser82 [HPRD, KEA, PhosphoSite, SIGNOR, Sparser, phosphoELM; PMID 10779345, 18669648, 9092573, 9405468, 9204908]; Ser82 [PhosphoSite, SIGNOR; PMID 9204908]
20. Eif4g1: Thr212 [PhosphoSite]
21. Foxk1: Ser427 [PhosphoSite]; Ser431 [PhosphoSite]
22. Foxk2: Ser253 [PhosphoSite]
23. Fsaf1: Ser67 [PhosphoSite]
24. Grb10: Ser479 [PhosphoSite, Sparser; PMID 21659605]; Ser481 [HPRD, PhosphoSite, dbPTM, phosphoELM; PMID 15952796, 21659604]
25. Hsf1: Ser303 [PhosphoSite]; Ser326 [PhosphoSite, REACH, RLIMS-P, Sparser; PMID 22768106, 24384723, 24469056, 24954509, 28415561, 28540808, 29316077, 31614463]
26. Igf2bp1: Ser181 [PhosphoSite]
27. Irs1: Ser302 [SIGNOR; PMID 11287630, 9335553]; Ser302 [PhosphoSite, REACH, SIGNOR, Sparser; PMID 11287630, 12730242, 15565817, 17875428, 18949383, 21282364, 25973388, 28923280, 29321774, 9335553]; Ser307 [SIGNOR; PMID 11287630]; Ser307 [PhosphoSite, REACH, SIGNOR, Sparser; PMID 11287630, 20863384]; Ser310 [SIGNOR; PMID 11287630]; Ser422 [PhosphoSite]; Ser423 [PhosphoSite]; Ser612 [SIGNOR; PMID 11287630]; Ser612 [REACH, SIGNOR; PMID 11287630, 22570710]; Ser632 [PhosphoSite, SIGNOR; PMID 11287630]; Ser632 [KEA, PhosphoSite, REACH, RLIMS-P, SIGNOR, Sparser; PMID 14769130, 11287630, 18949383, 19561084, 22966072, 23172960, 23816396, 24576065, 29496905, 33467535]; Ser635 [PhosphoSite, SIGNOR; PMID 11287630]; Ser635 [KEA, PhosphoSite, REACH, RLIMS-P, SIGNOR; PMID 14769130, 11287630, 17698034, 19561084, 24576065, 33467535]
28. Iscu: Ser14 [HPRD, PhosphoSite, SIGNOR; PMID 23508953]
29. Jun: Thr242 [PhosphoSite]; Ser246 [PhosphoSite]
30. Maf1: Ser60 [HPRD, PhosphoSite, SIGNOR, phosphoELM; PMID 20516213]; Ser60 [SIGNOR; PMID 20516213]; Ser68 [HPRD, PhosphoSite, SIGNOR, dbPTM, phosphoELM; PMID 20233713, 20516213, 18669648]; Ser68 [SIGNOR; PMID 20233713, 20516213]; Ser75 [HPRD, PhosphoSite, SIGNOR, dbPTM, phosphoELM; PMID 20233713, 20516213, 20543138, 17081983, 18669648, 19690332]; Ser75 [SIGNOR; PMID 20233713, 20516213, 20543138]
31. Map1b: Ser1243 [PhosphoSite]; Ser1256 [PhosphoSite]
32. Mapkap1: Ser260 [PhosphoSite, REACH, Sparser; PMID 23928304, 25738366, 26779402]
33. Mcl1: Thr143 [PhosphoSite]
34. Mknk2: Ser74 [PhosphoSite, SIGNOR; PMID 32170339]
35. Mtor: Ser2478 [HPRD, PhosphoSite, phosphoELM]; Ser2481 [HPRD, KEA, PhosphoSite, RLIMS-P, SIGNOR, phosphoELM; PMID 10702316, 18669648, 12935885, 16322256, 19285014, 19834494, 19956839, 20022946, 20459645, 20736160, 21460630, 21763421, 21818401, 21900751, 22242130, 22545721, 22786721, 23007634, 23095638, 23272152, 23421405, 23587222, 24247430, 24628795, 25296981, 25792811, 26071201, 26124292, 26329846, 26656173, 27043084, 27070592]; Ser2481 [SIGNOR; PMID 10702316, 20022946]
36. Myc: Ser62 [PhosphoSite]; Ser78 [HPRD, PhosphoSite, phosphoELM]
37. NP+001092197: Ser166 [HPRD, PhosphoSite, phosphoELM]
38. NP+001101297: Ser132 [PhosphoSite]; Ser134 [PhosphoSite]
39. NP+001101811: Ser637 [HPRD, PhosphoSite, REACH, Sparser, phosphoELM; PMID 30093610, 31451213, 31554253]; Ser757 [HPRD, PhosphoSite, REACH, RLIMS-P, SIGNOR, Sparser; PMID 21258367, 21383122, 21841070, 22770472, 22935535, 23136410, 24119841, 24343269, 24358342, 24389528, 24998849, 25026281, 25679763, 25759175, 26118643, 26417067, 26447757, 26589724, 26734992, 26750638, 26844203, 26869683, 26887051, 26906453, 27015562, 27246695, 27259258, 27314664, 27325266, 27334615, 27387347, 27541856, 27617292, 27629080, 27681874, 27731364, 27768524, 27935582, 28146421, 28366635, 28389629, 28464882, 28518135, 28674405, 28706950, 28778992, 28860574, 28987875, 29057166, 29066806, 29381763, 29507183, 29540819, 29631635, 29686608, 29722336, 29752434, 29787772, 29849901, 30093610, 30127742, 30174616, 30311561, 30316042, 30327467, 30349462, 30571927, 30724690, 30729040, 30961637, 31409756, 31438969, 31451213, 31554253, 31691510, 31752345, 31797978, 31835918, 31877367, 31983731, 32093570, 32108411, 32296308, 32326050, 32411003, 32656262, 32681102, 32780724, 32792864, 33020404, 33066678, 33324654, 33717651, 33742137, 33966040, 34238932]
40. NP+001127971: Ser859 [HPRD, PhosphoSite, REACH, RLIMS-P, SIGNOR, Sparser, phosphoELM; PMID 19346248, 19864431, 21981278, 25361081]; Ser863 [HPRD, PhosphoSite, REACH, RLIMS-P, SIGNOR, Sparser, phosphoELM; PMID 19864431, 21179025, 21460630, 21981278, 23272152, 24972320, 25361081, 26159692, 26348909, 27043084, 34136478]
41. NP+001264083: Ser1286 [HPRD, PhosphoSite, phosphoELM]
42. Nes: Ser960 [PhosphoSite]
43. Nfatc4: Ser168 [PhosphoSite, REACH, RLIMS-P; PMID 18347059, 22950383]; Ser170 [PhosphoSite]
44. Nfrkb: Ser351 [PhosphoSite]
45. Numa1: Ser1957 [PhosphoSite]; Ser1958 [PhosphoSite]; Thr1966 [PhosphoSite]
46. Oxsr1: Ser339 [HPRD, PhosphoSite, phosphoELM]
47. Patl1: Ser179 [HPRD, PhosphoSite, phosphoELM]; Ser184 [HPRD, PhosphoSite, phosphoELM]; Thr194 [PhosphoSite]
48. Pkn2: Thr959 [PhosphoSite]
49. Polr2a: Ser1934 [PhosphoSite]
50. Prkcb: Thr634 [PhosphoSite]
51. Prkce: Thr710 [PhosphoSite, SIGNOR; PMID 21806543]; Ser729 [PhosphoSite, REACH, Sparser; PMID 26893192]
52. Prkch: Ser642 [PhosphoSite]
53. Ptpn13: Ser1073 [PhosphoSite]
54. Q497A9: Thr37 [PhosphoSite]
55. Rps6: Ser235 [PhosphoSite, REACH; PMID 30053103]; Ser236 [PhosphoSite]
56. Rps6kb1: Thr389 [BEL-Large-Corpus, HPRD, KEA, PhosphoSite, REACH, RLIMS-P, SIGNOR, Sparser, phosphoELM; PMID 12604610, 10601311, 11914378, 14560963, 15388791, 15718470, 15809305, 16099428, 9271440, 10567431, 10579915, 12387821, 12782654, 12829246, 12967624, 15212693, 15621776, 15854902, 16286006, 17002884, 17510057, 19302577, 19448694, 19877273, 20169205, 21307646, 21561857, 21602892, 21977024, 21980324, 22472346, 22751450, 22873724, 23029019, 23077579, 23273915, 23342114, 23486913, 24411482, 24795562, 25062042, 25356520, 25486097, 25505994, 26313911, 26652182, 26698305, 26919095, 27856330, 28242756, 28315428, 30250231, 30705751, 30740222, 31195688, 31387554, 31409554, 32695569, 32764535, 33143000, 33311466, 33363046, 34226513, 9465032]; Thr390 [BEL-Large-Corpus, HPRD, KEA, PhosphoSite, SIGNOR, phosphoELM; PMID 11279232, 18669648, 20068231, 11914378, 12370290, 14560963, 9271440, 9465032, 15212693]; Thr390 [SIGNOR; PMID 11914378]; Ser394 [BEL-Large-Corpus, HPRD, KEA, PhosphoSite, REACH, SIGNOR, phosphoELM; PMID 12586835, 18669648, 9271440, 11914378, 14993219, 12782654, 15212693, 20459645, 23486913]; Ser394 [SIGNOR; PMID 12782654, 23486913]; Thr412 [BEL-Large-Corpus, HPRD, KEA, PhosphoSite, REACH, RLIMS-P, SIGNOR, Sparser, phosphoELM; PMID 12604610, 10601311, 11914378, 14560963, 15388791, 15718470, 15809305, 16099428, 9271440, 10567431, 10579915, 12387821, 12782654, 12829246, 12967624, 15212693, 15621776, 15854902, 16286006, 17002884, 17510057, 19302577, 19448694, 19877273, 20169205, 21307646, 21561857, 21602892, 21977024, 21980324, 22472346, 22751450, 22873724, 23029019, 23077579, 23273915, 23342114, 23486913, 24411482, 24795562, 25062042, 25356520, 25486097, 25505994, 26313911, 26652182, 26698305, 26919095, 27856330, 28242756, 28315428, 30250231, 30705751, 30740222, 31195688, 31387554, 31409554, 32695569, 32764535, 33143000, 33311466, 33363046, 34226513, 9465032]; Thr412 [PhosphoSite, SIGNOR; PMID 10567431, 10579915, 12782654, 17510057, 23486913]; Thr421 [BEL-Large-Corpus, KEA, REACH, Sparser; PMID 11914378, 12586835, 17081983, 11940578, 15212693, 18809477, 21790669, 23261705, 30250231]; Ser424 [BEL-Large-Corpus, HPRD, KEA, PhosphoSite, REACH, Sparser, phosphoELM; PMID 11914378, 12586835, 16964243, 17081983, 11940578, 21790669, 30250231]; Ser434 [BEL-Large-Corpus, HPRD, KEA, PhosphoSite, SIGNOR, phosphoELM; PMID 11914378, 12586835, 14993219, 15208671, 15809305, 9271440, 12782654, 15212693, 23486913]; Ser434 [SIGNOR; PMID 12782654, 23486913]; Thr444 [BEL-Large-Corpus, KEA, REACH, Sparser; PMID 11914378, 12586835, 17081983, 11940578, 15212693, 18809477, 21790669, 23261705, 30250231]; Ser447 [BEL-Large-Corpus, HPRD, KEA, PhosphoSite, REACH, Sparser, phosphoELM; PMID 11914378, 12586835, 16964243, 17081983, 11940578, 21790669, 30250231]
57. Rragc: Ser21 [PhosphoSite]
58. Sgk1: Ser421 [SIGNOR; PMID 18570873, 18925875]; Ser421 [PhosphoSite, REACH, SIGNOR, Sparser; PMID 18570873, 18925875, 21963429, 21981278, 28106162, 32067528, 32728395]
59. Smcr8: Ser416 [PhosphoSite]
60. Sqstm1: Ser348 [PhosphoSite, REACH, Sparser; PMID 24011591, 28903401, 29082113, 29930914, 30332964]
61. Srrm1: Ser576 [HPRD, PhosphoSite, phosphoELM]; Thr578 [HPRD, PhosphoSite, phosphoELM]
62. Stat3: Ser727 [SIGNOR; PMID 16740698, 18691976]; Ser727 [NCI-PID, PhosphoSite, REACH, RLIMS-P, SIGNOR, Sparser; PMID 10660304, 12796477, 15522880, 16740698, 18691976, 19997066, 22408571, 23055980, 24423131, 25206479, 26241748, 26573296, 27126953, 27384580, 27521216, 29212252, 29228628, 29588647, 29661831, 30923750, 34543857]
63. Tfeb: Ser181 [PhosphoSite, REACH, RLIMS-P, Sparser; PMID 28055300, 28656016, 31987928, 32662822, 33252196, 35082964]; Ser201 [REACH, RLIMS-P, SIGNOR, Sparser; PMID 22343943, 26076903, 26115100, 29457983, 30120233, 30894069, 31987928, 32662822, 33176151, 33252196, 33674554, 33679452, 34336103, 34769510, 35082964]
64. Topors: Ser1025 [PhosphoSite]
65. Trim28: Ser474 [PhosphoSite]; Ser824 [PhosphoSite, Sparser; PMID 25846574]
66. Wipi2: Ser395 [PhosphoSite, Sparser; PMID 32887506]
67. Wnk1: Ser1776 [PhosphoSite]
68. XP+002729860: Ser372 [HPRD, PhosphoSite]
69. XP+220446: Ser679 [PhosphoSite]; Ser687 [PhosphoSite]
70. Znrf2: Ser148 [PhosphoSite, RLIMS-P; PMID 27244671]